Organism: Neorhizobium lilium. Proteins placed by automatic annotation (unreviewed entries).

Member: apolipoprotein N-acyltransferase (EC 2.3.1.269). Genes: lnt (EPK99_14310, A0A3S3TX11)
  N-terminal S-1,2-diacyl-sn-glyceryl-L-cysteinyl-[lipoprotein] + a glycerophospholipid = N-acyl-S-1,2-diacyl-sn-glyceryl-L-cysteinyl-[lipoprotein] + a 2-acyl-sn-glycero-3-phospholipid + H(+) [RHEA:48228]

Pathway: lipoprotein biosynthesis (N-acyl transfer) (protein modification) in Neorhizobium lilium.
